# Carbohydrate metabolism > nucleotide sugar biosynthesis > UDP-L-arabinose biosynthesis > salvage biosynthesis > L-arabinose kinase

Organism: Physcomitrium patens
Source: MapMan bin assignment (PLAZA 5.0)

Genes assigned to this bin (2):
- Pp3c6_8620
- LOC112293914 (L-arabinokinase)

Identifier: 3.13.7.2.1
Parent bin: Carbohydrate metabolism > nucleotide sugar biosynthesis > UDP-L-arabinose biosynthesis > salvage biosynthesis
